Fructose and mannose metabolism - Vagococcus zengguangii
KEGG pathway vao00051
Organism: Vagococcus zengguangii (Prokaryotes > Bacteria > Bacilli > Vagococcus)
Projected from a reference pathway through KEGG orthologs, so not all of it need apply to this organism.
Only part of this genome's gene assignments is listed here.
Class: Metabolism > Carbohydrate metabolism

[Reactions]
* D-Fructose 6-phosphate <=> D-Mannose 6-phosphate. D-Mannose 6-phosphate <=> D-Fructose 6-phosphate (R00772, EC 5.3.1.8). Catalysed by mannose-6-phosphate isomerase: manA (FA707_01180).
* D-Fructose 6-phosphate => D-Fructose 1,6-bisphosphate. ATP + D-Fructose 6-phosphate <=> ADP + D-Fructose 1,6-bisphosphate (R00756, EC 2.7.1.11). Catalysed by 6-phosphofructokinase 1: pfkA (FA707_03805).
* D-Fructose 1,6-bisphosphate => D-Fructose 6-phosphate. D-Fructose 1,6-bisphosphate + H2O <=> D-Fructose 6-phosphate + Orthophosphate (R00762, EC 3.1.3.11). Catalysed by fructose-1,6-bisphosphatase III: FA707_03710.
* D-Glyceraldehyde 3-phosphate <=> Glycerone phosphate (R01015, EC 5.3.1.1). Catalysed by triosephosphate isomerase (TIM): FA707_05785.
* D-Fructose 1-phosphate => D-Fructose 1,6-bisphosphate. ATP + D-Fructose 1-phosphate <=> ADP + D-Fructose 1,6-bisphosphate (R13203, EC 2.7.1.56). Catalysed by 1-phosphofructokinase: pfkB (FA707_00815).
* D-Fructose => D-Fructose 1-phosphate. Protein N(pi)-phospho-L-histidine + D-Fructose <=> Protein histidine + D-Fructose 1-phosphate (R03232, EC 2.7.1.202). Catalysed by fructose PTS system EIIBC or EIIC component: FA707_00820.
* D-Mannose => D-Mannose 6-phosphate. Protein N(pi)-phospho-L-histidine + D-Mannose <=> Protein histidine + D-Mannose 6-phosphate (R02630, EC 2.7.1.191). Catalysed by mannose PTS system EIIA component: FA707_00595; mannose PTS system EIIAB component: FA707_02605, manX (FA707_02610); mannose PTS system EIIC component: FA707_01485, FA707_02615; mannose PTS system EIID component: FA707_01490, FA707_02620.
* alpha-D-Glucose <=> D-Fructose (R00878, EC 5.3.1.5). Catalysed by xylose isomerase: xylA (FA707_00850).
* D-Sorbitol => Sorbitol 6-phosphate. Protein N(pi)-phospho-L-histidine + D-Sorbitol <=> Protein histidine + Sorbitol 6-phosphate (R05820, EC 2.7.1.198). Catalysed by glucitol/sorbitol PTS system EIIA component: FA707_01735.
